RNA processing > RNA modification > tRNA-derived fragment biogenesis
Dioscorea dumetorum, MapMan bin assignment (PLAZA 5.0)

Identifier: 16.5.11
Parent bin: RNA processing > RNA modification
Child terms with annotated genes: RNA processing > RNA modification > tRNA-derived fragment biogenesis > T2-type RNase (RNS) (6)

RNA processing > RNA modification > tRNA-derived fragment biogenesis > T2-type RNase (RNS) (6):
DDU049G0602, DDU344G0012, DDU879G0352, DDU051G0021, DDU049G0600, DDU274G0257
